Methane metabolism - Ensifer canadensis
KEGG pathway ecaa00680
Organism: Ensifer canadensis (Prokaryotes > Bacteria > Alphaproteobacteria > Ensifer)
Genes are placed on KEGG's reference pathway by orthology. The organism may not use every step.
Class: Metabolism > Energy metabolism

Methane is metabolized principally by methanotrophs and methanogens in the global carbon cycle. Methanotrophs consume methane as the only source of carbon, while methanogens produce methane as a metabolic byproduct. Methylotrophs, which are microorganisms that can obtain energy for growth by oxidizing one-carbon compounds, such as methanol and methane, are situated between methanotrophs and methanogens. Methanogens can obtain energy for growth by converting a limited number of substrates to methane under anaerobic conditions. Three types of methanogenic pathways are known: CO2 to methane, methanol to methane, and acetate to methane. Methanogens use 2-mercaptoethanesulfonate (CoM; coenzyme M) as the terminal methyl carrier in methanogenesis and have four enzymes for CoM biosynthesis. Coenzyme B-Coenzyme M heterodisulfide reductase (Hdr), requiring for the final reaction steps of methanogenic pathway, is divided into two types: cytoplasmic HdrABC in most methanogens and membrane-bound HdrED in Methanosarcina species. In methanotrophs and methyltrophs methane is oxidized to form formaldehyde, which is at the diverging point for further oxidation to CO2 for energy source and assimilation for biosynthesis. There are three pathways that convert formaldehyde to C2 or C3 compounds: serine pathway, ribulose monophosphate pathway, and xylulose monophosphate pathway. The first two pathways are found in prokaryotes and the third is found in yeast. As a special case of methylotrophs, various amines can be used as carbon sources in trimethylamine metabolism.

Reactions:
- Glycine => L-Serine. 5,10-Methylenetetrahydrofolate + Glycine + H2O <=> Tetrahydrofolate + L-Serine (R00945, EC 2.1.2.1). Catalysed by glycine hydroxymethyltransferase: J3R84_04640.
- D-Glycerate => 2-Phospho-D-glycerate. D-Glycerate + ATP <=> 2-Phospho-D-glycerate + ADP (R08572, EC 2.7.1.165). Catalysed by glycerate 2-kinase: J3R84_17425, J3R84_25840.
- 2-Phospho-D-glycerate <=> Phosphoenolpyruvate. 2-Phospho-D-glycerate <=> Phosphoenolpyruvate + H2O (R00658, EC 4.2.1.11). Catalysed by enolase 1/2/3: eno (J3R84_05965).
- Oxaloacetate => (S)-Malate. (S)-Malate + NAD+ <=> Oxaloacetate + NADH + H+ (R00342, EC 1.1.1.37). Catalysed by malate dehydrogenase: mdh (J3R84_16565).
- (2R)-3-Sulfolactate => 3-Sulfopyruvate. (2R)-3-Sulfolactate + NAD+ <=> 3-Sulfopyruvate + NADH + H+ (R07136, EC 1.1.1.37). Catalysed by malate dehydrogenase: mdh.
- Glycerone phosphate <=> D-Fructose 1,6-bisphosphate. D-Fructose 1,6-bisphosphate <=> Glycerone phosphate + D-Glyceraldehyde 3-phosphate (R01068, EC 4.1.2.13). Catalysed by fructose-bisphosphate aldolase, class I: J3R84_14845; fructose-bisphosphate aldolase, class II: fba (J3R84_25265).
- L-Serine => 5,10-Methylenetetrahydromethanopterin. L-Serine + 5,6,7,8-Tetrahydromethanopterin <=> 5,10-Methylenetetrahydromethanopterin + Glycine + H2O (R09099, EC 2.1.2.1). Catalysed by glycine hydroxymethyltransferase: J3R84_04640.
- Formate => CO2. Formate + NAD+ <=> H+ + CO2 + NADH (R00519, EC 1.17.1.9). Catalysed by formate dehydrogenase major subunit: fdhF (J3R84_16295), fdnG (J3R84_19845); formate dehydrogenase iron-sulfur subunit: J3R84_16300, fdxH (J3R84_19840); formate dehydrogenase subunit delta: J3R84_16285; formate dehydrogenase subunit gamma: J3R84_16305, J3R84_19835.
- Formaldehyde <=> S-(Hydroxymethyl)glutathione. Glutathione + Formaldehyde <=> S-(Hydroxymethyl)glutathione (R06982, EC 4.4.1.22). Catalysed by S-(hydroxymethyl)glutathione synthase: gfa (J3R84_22540).
- S-(Hydroxymethyl)glutathione => S-Formylglutathione. S-(Hydroxymethyl)glutathione + NAD+ <=> S-Formylglutathione + NADH + H+ (R06983, EC 1.1.1.284). Catalysed by S-(hydroxymethyl)glutathione dehydrogenase / alcohol dehydrogenase: J3R84_05635, J3R84_22545, J3R84_32480.
- S-Formylglutathione => Formate. S-Formylglutathione + H2O <=> Formate + Glutathione (R00527, EC 3.1.2.12). Catalysed by S-formylglutathione hydrolase: fghA (J3R84_05620).
- N-Methyl-L-glutamate => Formaldehyde. N-Methyl-L-glutamate + Acceptor + H2O <=> L-Glutamate + Formaldehyde + Reduced acceptor (R00609, EC 1.5.99.5). Catalysed by methylglutamate dehydrogenase subunit A: J3R84_13600; methylglutamate dehydrogenase subunit B: J3R84_13595; methylglutamate dehydrogenase subunit C: J3R84_13590.

Compounds on the reference map, across all species:
CO2; Pyruvate; Acetyl-CoA; Acetate; Oxaloacetate; Glycine; Glyoxylate; Formate; L-Serine; Formaldehyde; Phosphoenolpyruvate; L-Tyrosine; D-Fructose 6-phosphate; Tetrahydrofolate; Glycerone phosphate; D-Glyceraldehyde 3-phosphate; Methanol; 5,10-Methylenetetrahydrofolate; (S)-Malate; Hydroxypyruvate; Glycerone; 3-Phospho-D-glycerate; D-Ribulose 5-phosphate; Methylamine; Acetyl phosphate; D-Xylulose 5-phosphate; CO; D-Glycerate; 2-Oxoadipate; D-Fructose 1,6-bisphosphate; Tyramine; Dimethylamine; Trimethylamine; Sulfoacetaldehyde; 2-Phospho-D-glycerate; Methanofuran; Coenzyme F420; Formylmethanofuran; O-Phospho-L-serine; S-Formylglutathione; N-Methyl-L-glutamate; Reduced coenzyme F420; Trimethylamine N-oxide; 5,6,7,8-Tetrahydromethanopterin; 5-Formyl-5,6,7,8-tetrahydromethanopterin; Methane; 3-Phosphonooxypyruvate; Coenzyme M; 2-(Methylthio)ethanesulfonate; 5,10-Methenyltetrahydromethanopterin; L-Malyl-CoA; 5,10-Methylenetetrahydromethanopterin; 5-Methyl-5,6,7,8-tetrahydromethanopterin; Coenzyme B; 5-Amino-6-(1-D-ribitylamino)uracil; Coenzyme M 7-mercaptoheptanoylthreonine-phosphate heterodisulfide; 3-Sulfopyruvate; D-arabino-Hex-3-ulose 6-phosphate; (2R)-O-Phospho-3-sulfolactate; (2R)-3-Sulfolactate; S-(Hydroxymethyl)glutathione; (R)-(Homo)2-citrate; 2-Oxopimelate; 2-Oxosuberate; 7-Oxoheptanoic acid; 7-Mercaptoheptanoic acid; 7-Mercaptoheptanoylthreonine; (-)-threo-Iso(homo)2-citrate; (R)-(Homo)3-citrate; (-)-threo-Iso(homo)3-citrate; 5-Methyl-H4SPT; Tetrahydrosarcinapterin; Coenzyme F420-3; Coenzyme F420-1; Coenzyme F420-0; 7,8-Didemethyl-8-hydroxy-5-deazariboflavin; (2S)-Lactyl-2-diphospho-5'-guanosine; (2S)-2-Phospholactate; cis-(Homo)2-aconitate; cis-(Homo)3-aconitate; gamma-Glutamyltyramine; (5-Formylfuran-3-yl)methyl phosphate; [5-(Aminomethyl)furan-3-yl]methyl phosphate; [5-(Aminomethyl)furan-3-yl]methyl diphosphate; (4-{4-[2-(gamma-L-Glutamylamino)ethyl]phenoxymethyl}furan-2-yl)methanamine; 5-Amino-5-(4-hydroxybenzyl)-6-(D-ribitylimino)-5,6-dihydrouracil; Dehydro coenzyme F420-0; Enolpyruvoyl-2-diphospho-5'-guanosine

Modules complete in this genome:
- Serine biosynthesis, glycerate-3P => serine (M00020)

Related pathways:
- Glycolysis / Gluconeogenesis; Pentose phosphate pathway; Glycine, serine and threonine metabolism; Lysine biosynthesis; Glyoxylate and dicarboxylate metabolism; Other carbon fixation pathways; Riboflavin metabolism; Folate biosynthesis; Nitrogen metabolism; Sulfur metabolism
